A KEGG organism pathway
Organism: Flavobacterium gilvum (Prokaryotes > Bacteria > Bacteroidota > Flavobacterium)
Genes are placed on KEGG's reference pathway by orthology. The organism may not use every step.

Reaction sequence 1
(1) D-Fructose 6-phosphate <=> D-Mannose 6-phosphate. D-Mannose 6-phosphate <=> D-Fructose 6-phosphate (R00772, EC 5.3.1.8). Catalysed by mannose-6-phosphate isomerase: EM308_00420.
(2) D-Mannose 6-phosphate <=> D-Mannose 1-phosphate (R01818, EC 5.4.2.8). Catalysed by phosphomannomutase: EM308_12400.
(3) D-Mannose 1-phosphate <=> GDP-mannose. GTP + D-Mannose 1-phosphate <=> Diphosphate + GDP-mannose (R00885, EC 2.7.7.13). Catalysed by mannose-1-phosphate guanylyltransferase: EM308_01255.

Reaction sequence 2
(1) alpha-D-Galactose => alpha-D-Galactose 1-phosphate. ATP + alpha-D-Galactose <=> ADP + alpha-D-Galactose 1-phosphate (R01092, EC 2.7.1.6). Catalysed by galactokinase: EM308_05285.
(2) alpha-D-Galactose 1-phosphate <=> UDP-alpha-D-galactose. UDP-glucose + alpha-D-Galactose 1-phosphate <=> D-Glucose 1-phosphate + UDP-alpha-D-galactose (R00955, EC 2.7.7.12). Catalysed by UDPglucose--hexose-1-phosphate uridylyltransferase: EM308_05290.

Reaction sequence 3 (genes listed for only part of it)
(1) D-Fructose 6-phosphate => D-Glucosamine 6-phosphate. L-Glutamine + D-Fructose 6-phosphate <=> L-Glutamate + D-Glucosamine 6-phosphate (R00768, EC 2.6.1.16). Catalysed by glutamine---fructose-6-phosphate transaminase (isomerizing): EM308_05000.
(2) D-Glucosamine 6-phosphate <=> alpha-D-Glucosamine 1-phosphate. Reaction R02060. No gene is listed for this step.
(3) alpha-D-Glucosamine 1-phosphate => N-Acetyl-alpha-D-glucosamine 1-phosphate. Reaction R05332. No gene is listed for this step.
(4) N-Acetyl-alpha-D-glucosamine 1-phosphate => UDP-N-acetyl-alpha-D-glucosamine. Reaction R00416. No gene is listed for this step.
(5) UDP-N-acetyl-alpha-D-glucosamine => UDP-N-acetyl-3-(1-carboxyvinyl)-D-glucosamine. Phosphoenolpyruvate + UDP-N-acetyl-alpha-D-glucosamine <=> UDP-N-acetyl-3-(1-carboxyvinyl)-D-glucosamine + Orthophosphate (R00660, EC 2.5.1.7). Catalysed by UDP-N-acetylglucosamine 1-carboxyvinyltransferase: EM308_17640.
(6) UDP-N-acetyl-3-(1-carboxyvinyl)-D-glucosamine => UDP-N-acetylmuramate. UDP-N-acetylmuramate + NAD+ <=> UDP-N-acetyl-3-(1-carboxyvinyl)-D-glucosamine + NADH + H+ (R03191, EC 1.3.1.98). Catalysed by UDP-N-acetylmuramate dehydrogenase: EM308_00125. Alternatively: UDP-N-acetylmuramate + NADP+ <=> UDP-N-acetyl-3-(1-carboxyvinyl)-D-glucosamine + NADPH + H+ (R03192, EC 1.3.1.98). Catalysed by UDP-N-acetylmuramate dehydrogenase: EM308_00125.

Further reactions
1,6-Anhydro-N-acetyl-beta-muramate => N-Acetylmuramic acid 6-phosphate. ATP + 1,6-Anhydro-N-acetyl-beta-muramate + H2O <=> ADP + N-Acetylmuramic acid 6-phosphate (R12755, EC 2.7.1.170). Catalysed by anhydro-N-acetylmuramic acid kinase: EM308_01280.
alpha-D-Glucose 6-phosphate <=> D-Glucose 1-phosphate. D-Glucose 1-phosphate <=> alpha-D-Glucose 6-phosphate (R00959, EC 5.4.2.2). Catalysed by phosphoglucomutase: EM308_17560.
UDP-glucose => UDP-glucuronate. UDP-glucose + H2O + 2 NAD+ <=> UDP-glucuronate + 2 NADH + 2 H+ (R00286, EC 1.1.1.22). Catalysed by UDPglucose 6-dehydrogenase: EM308_00785, EM308_00820.
UDP-glucose <=> UDP-alpha-D-galactose (R00291, EC 5.1.3.2). Catalysed by UDP-glucose 4-epimerase: EM308_05295, EM308_06725.
D-Glucosamine 6-phosphate => D-Fructose 6-phosphate. D-Glucosamine 6-phosphate + H2O <=> D-Fructose 6-phosphate + Ammonia (R00765, EC 3.5.99.6). Catalysed by glucosamine-6-phosphate deaminase: EM308_14220, EM308_14325, EM308_14565.
UDP-N-acetyl-alpha-D-glucosamine <=> UDP-N-acetyl-D-galactosamine (R00418, EC 5.1.3.7). Catalysed by UDP-N-acetylglucosamine/UDP-N-acetyl-alpha-D-glucosaminouronate 4-epimerase: EM308_00825.
Chitin => N-Acetyl-D-glucosamine. Chitin + H2O <=> N-Acetyl-D-glucosamine + Chitin (R01206, EC 3.2.1.14). Catalysed by chitinase: EM308_06435.
Chitin => Chitobiose. Chitin + H2O <=> Chitobiose + Chitin (R02334, EC 3.2.1.14). Catalysed by chitinase: EM308_06435.
Chitobiose => N-Acetyl-D-glucosamine. Chitobiose + H2O <=> 2 N-Acetyl-D-glucosamine (R00022, EC 3.2.1.52). Catalysed by beta-N-acetylhexosaminidase: EM308_11050; hexosaminidase: EM308_03115, EM308_12680, EM308_12790, EM308_12825, EM308_14160, EM308_14215, EM308_14270, EM308_14320.
N-Acetylmuramic acid 6-phosphate <=> N-Acetyl-D-glucosamine 6-phosphate. (R)-Lactate + N-Acetyl-D-glucosamine 6-phosphate <=> N-Acetylmuramic acid 6-phosphate + H2O (R08555, EC 4.2.1.126). Catalysed by N-acetylmuramic acid 6-phosphate etherase: EM308_09865.
alpha-D-Glucose 6-phosphate <=> beta-D-Fructose 6-phosphate (R02740, EC 5.3.1.9). Catalysed by glucose-6-phosphate isomerase: EM308_03240.
alpha-D-Glucose 6-phosphate <=> D-Fructose 6-phosphate (R13199, EC 5.3.1.9). Catalysed by glucose-6-phosphate isomerase: EM308_03240.
D-Glucose 1-phosphate <=> ADP-glucose. ATP + D-Glucose 1-phosphate <=> Diphosphate + ADP-glucose (R00948, EC 2.7.7.27). Catalysed by glucose-1-phosphate adenylyltransferase: EM308_12160.
D-Glucose 1-phosphate => dTDP-glucose. dTTP + D-Glucose 1-phosphate <=> Diphosphate + dTDP-glucose (R02328, EC 2.7.7.24). Catalysed by glucose-1-phosphate thymidylyltransferase: EM308_00705, EM308_03690.
1,4-beta-D-Xylan => D-Xylose. D-Xylose + 1,4-beta-D-Xylan <=> 1,4-beta-D-Xylan + H2O (R01433, EC 3.2.1.37). Catalysed by xylan 1,4-beta-xylosidase: EM308_14130, EM308_14260.
Arabinan => L-Arabinose. Arabinan + H2O <=> Arabinan + L-Arabinose (R01762, EC 3.2.1.55). Catalysed by alpha-L-arabinofuranosidase: EM308_05255, EM308_07460, EM308_13255.
D-Fructose => D-Fructose 6-phosphate. ATP + D-Fructose <=> ADP + D-Fructose 6-phosphate (R00760, EC 2.7.1.4). Catalysed by fructokinase: EM308_15620.

The pathway described above: Amino sugar and nucleotide sugar metabolism - Flavobacterium gilvum
KEGG pathway fgl00520
Class: Metabolism > Glycan biosynthesis and metabolism

Modules complete in this genome
UDP-Gal biosynthesis, Gal => UDP-Gal (M00554)
GDP-Man biosynthesis, Fru-6P => GDP-Man (M01000)
